CRISPR-Cas system in Pasteurella multocida sub multocida Pm70

Genome GCF_000006825.1 (Gammaproteobacteria); 7 of 46 orthologous groups present.

- Cas1, CRISPR-Cas system-associated integrase Cas1 (COG1518): PM_RS01615 (WP_005753659.1, 326 aa), PM_RS05875 (WP_005751837.1, 304 aa)
- Cas9, CRISPR-Cas system type-II protein Cas9 (COG3513): PM_RS05880 (WP_010907033.1, 1056 aa)
- Cas3f, CRISPR-Cas type I-F system-associated endonuclease/helicase Cas3f, fused to Cas2 domain (COG5932): PM_RS01620 (WP_010906583.1, 1106 aa)
- Cas5f, CRISPR-Cas system type I-F effector complex subunit Cas5f/Csy2,  RAMP superfamily (COG5933): PM_RS01600 (WP_010906578.1, 327 aa)
- Cas6f, CRISPR-Cas system endoribonuclease Cas6f/Csy4, RAMP superfamily (COG5935): PM_RS01610 (WP_010906580.1, 186 aa)
- Cas7f, CRISPR-Cas system type I-F effector complex subunit Cas7f/Csy3,  RAMP superfamily (COG5936): PM_RS01605 (WP_010906579.1, 335 aa)
- Cas8f, CRISPR-Cas system type I-F effector complex large subunit Cas8f (COG5943): PM_RS01595 (WP_010906577.1, 444 aa)
Not found in this genome: Cas3 (COG1203), Csm5 (COG1332), Cmr4 (COG1336), Csm3 (COG1337), Cas2 (COG1343), Cas10 (COG1353), Cmr1 (COG1367), Csm2 (COG1421), Cas4 (COG1468), Csx1 (COG1517), Csm4 (COG1567), Cas6 (COG1583), Cmr6 (COG1604), Cas5 (COG1688), Cmr3 (COG1769), Cas7 (COG1857), Cas3 (COG2254), Cmr5 (COG3337), Csa3 (COG3415), Cas7 (COG3649), Csm6 (COG4006), Cas4 (COG4343), Cas6a (COG5551), Cas10d (COG5930), Cas12a (COG5931), Cas6e (COG5934), Cas8a4 (COG5937), Cas8b1 (COG5938), Cas8b2 (COG5939), Cas8b3 (COG5940), Cas8c (COG5941), Cas8e (COG5942), Cas8g1 (COG5944), Csb1gr7 (COG5945), Csb5gr5 (COG5946), Csc1gr5 (COG5947), Csc2gr7 (COG5948), Cse2gr11 (COG5949), Csx10gr5 (COG5950)
